Pathway: Choline metabolism in cancer - Cervus canadensis (wapiti)
KEGG pathway ccad05231
Organism: Cervus canadensis (wapiti) (Eukaryotes > Animals > Mammals > Artiodactyla)
The steps and any description are KEGG's general ones. This genome's genes are matched to them by orthology.
Class: Human Diseases > Cancer: overview

Abnormal choline metabolism is emerging as a metabolic hallmark that is associated with oncogenesis and tumour progression. Following transformation, oncogenic signalling via pathways such as the RAS and PI3K-AKT pathways, and transcription factors associated with oncogenesis such as hypoxia-inducible factor 1 (HIF1) mediate overexpression and activation of choline cycle enzymes, which causes increased levels of choline-containing precursors and breakdown products of membrane phospholipids. These products of choline phospholipid metabolism, such as phosphocholine (PCho), diacylglycerol (DAG) and phosphatidic acid, may function as second messengers that are essential for the mitogenic activity of growth factors, particularly in the activation of the ras-raf-1-MAPK cascade and protein kinase C pathway.

Interactions and regulation (reference wiring, genes placed by orthology)
* EGF group (EGF, PDGFA, PDGFD, PDGFC) activates EGFR/PDGFRA/PDGFRB.
* EGFR/PDGFRA/PDGFRB activates GRB2 and PIK3CA group (PIK3CA, PIK3CD, PIK3R3, PIK3R2, PIK3R1, 122445271 [PIK3CA_B_D]).
* GRB2 activates SOS1/SOS2.
* SOS1/SOS2 activates HRAS group (HRAS, KRAS, NRAS, 122446047 [KRAS]).
* HRAS group activates RAF1 and RALGDS.
* HRAS group indirectly activates PLD1/PLD2 and PLCG1.
* RAF1 indirectly activates PLD1/PLD2 and CHKB/CHKA.
* RAF1 activates MAP2K1 group (MAP2K1, 122440231 [MAP2K2], 122440910 [MAP2K2], 122446062 [MAP2K2]) by phosphorylation.
* MAP2K1 group activates MAPK3/MAPK1/122447261 [ERK] by phosphorylation.
* MAPK3/MAPK1/122447261 [ERK] inhibits PCYT1A/122434770 [PCYT1]/122435493 [PCYT1] by phosphorylation.
* MAPK3/MAPK1/122447261 [ERK] induces expression of PLA2G4B group (PLA2G4B, PLA2G4E, PLA2G4D, PLA2G4F, PLA2G4A).
* RALGDS activates MAPK10/MAPK9/MAPK8.
* RALGDS indirectly activates PLD1/PLD2 and CHKB/CHKA.
* MAPK10/MAPK9/MAPK8 inhibits PCYT1A/122434770 [PCYT1]/122435493 [PCYT1] by phosphorylation.
* MAPK10/MAPK9/MAPK8 induces expression of PLA2G4B group.
* PIK3CA group activates Phosphatidylinositol-3,4,5-trisphosphate.
* PIK3CA group indirectly activates CHKB/CHKA and PLD1/PLD2.
* Phosphatidylinositol-3,4,5-trisphosphate activates PDPK1.
* PDPK1 activates AKT2/AKT3/AKT1.
* AKT2/AKT3/AKT1 inhibits TSC1/TSC2 by phosphorylation.
* RHEB activates MTOR.
* MTOR activates RPS6KB2/RPS6KB1 by phosphorylation.
* MTOR inhibits EIF4EBP1 by phosphorylation.
* SP1 indirectly activates SLC5A7 group (SLC5A7, SLC44A1, SLC44A4, SLC44A5, SLC44A2, SLC44A3, SLC22A1, SLC22A2, SLC22A3, SLC22A4, SLC22A5).
* HIF1A indirectly activates CHKB/CHKA.
* Phosphatidate activates RAF1, MTOR, PIP5K1A/PIP5K1C/PIP5K1B and RAC1 group (RAC1, RAC2, RAC3, 122448567 [RAC1]).
* RAC1 group indirectly activates WASF1/WASF2/WASF3.
* PIP5K1A/PIP5K1C/PIP5K1B indirectly activates WAS.
* JUN/FOS indirectly activates CHKB/CHKA.
* SP1 indirectly activates PLD1/PLD2.
* SP1 indirectly activates PCYT1A/122434770 [PCYT1]/122435493 [PCYT1].
* Diacylglycerol activates PRKCA/PRKCB/PRKCG.

Genes
* PIP5K1A (122434565): phosphatidylinositol 4-phosphate 5-kinase type-1 alpha isoform X1 [K00889; EC 2.7.1.68]
* PIP5K1C (122440187): phosphatidylinositol 4-phosphate 5-kinase type-1 gamma isoform X1 [K00889; EC 2.7.1.68]
* PIP5K1B (122453224): phosphatidylinositol 4-phosphate 5-kinase type-1 beta isoform X1 [K00889; EC 2.7.1.68]
* DGKA (122427273): diacylglycerol kinase alpha isoform X1 [K00901; EC 2.7.1.107]
* DGKQ (122428477): diacylglycerol kinase theta isoform X1 [K00901; EC 2.7.1.107]
* DGKK (122435554): diacylglycerol kinase kappa [K00901; EC 2.7.1.107]
* 122436954: diacylglycerol kinase alpha-like [K00901; EC 2.7.1.107]
* DGKD (122437276): diacylglycerol kinase delta isoform X1 [K00901; EC 2.7.1.107]
* DGKB (122438155): diacylglycerol kinase beta isoform X1 [K00901; EC 2.7.1.107]
* DGKI (122438692): diacylglycerol kinase iota isoform X1 [K00901; EC 2.7.1.107]
* DGKG (122444826): diacylglycerol kinase gamma isoform X1 [K00901; EC 2.7.1.107]
* DGKH (122447554): diacylglycerol kinase eta isoform X1 [K00901; EC 2.7.1.107]
* DGKZ (122449501): diacylglycerol kinase zeta isoform X1 [K00901; EC 2.7.1.107]
* DGKE (122451030): diacylglycerol kinase epsilon isoform X1 [K00901; EC 2.7.1.107]
* PIK3CA (122444906): phosphatidylinositol 4,5-bisphosphate 3-kinase catalytic subunit alpha isoform [K00922; EC 2.7.1.153]
* 122445271: phosphatidylinositol 4 [K00922; EC 2.7.1.153]
* PIK3CD (122451688): phosphatidylinositol 4,5-bisphosphate 3-kinase catalytic subunit delta isoform isoform X1 [K00922; EC 2.7.1.153]
* 122434770: choline-phosphate cytidylyltransferase B-like [K00968; EC 2.7.7.15]
* 122435493: choline-phosphate cytidylyltransferase B-like [K00968; EC 2.7.7.15]
* PCYT1A (122444670): choline-phosphate cytidylyltransferase A isoform X1 [K00968; EC 2.7.7.15]
* CHPT1 (122423408): cholinephosphotransferase 1 isoform X1 [K00994; EC 2.7.8.2]
* PLPP3 (122436919): phospholipid phosphatase 3 [K01080; EC 3.1.3.4, 3.1.3.113, 3.1.3.114, 3.1.3.115]
* 122440305: phospholipid phosphatase 3-like [K01080; EC 3.1.3.4, 3.1.3.113, 3.1.3.114, 3.1.3.115]
* PLPP1 (122454272): phospholipid phosphatase 1 isoform X1 [K01080; EC 3.1.3.4, 3.1.3.113, 3.1.3.114, 3.1.3.115]
* PLD1 (122444937): phospholipase D1 isoform X1 [K01115; EC 3.1.4.4]
* PLD2 (122446442): phospholipase D2 isoform X1 [K01115; EC 3.1.4.4]
* PLCG1 (122448704): 1-phosphatidylinositol 4,5-bisphosphate phosphodiesterase gamma-1 [K01116; EC 3.1.4.11]
* PIK3R3 (122437038): phosphatidylinositol 3-kinase regulatory subunit gamma isoform X1 [K02649]
* PIK3R2 (122440740): LOW QUALITY PROTEIN: phosphatidylinositol 3-kinase regulatory subunit beta [K02649]
* PIK3R1 (122454626): phosphatidylinositol 3-kinase regulatory subunit alpha isoform X1 [K02649]
* PRKCA (122424748): protein kinase C alpha type isoform X1 [K02677; EC 2.7.11.13]
* HRAS (122430591): GTPase HRas isoform X1 [K02833]
* SOS1 (122441591): son of sevenless homolog 1 isoform X1 [K03099]
* SOS2 (122443464): son of sevenless homolog 2 isoform X1 [K03099]
* EGF (122422171): LOW QUALITY PROTEIN: pro-epidermal growth factor [K04357]
* PDGFA (122433132): platelet-derived growth factor subunit A isoform X1 [K04359]
* EGFR (122424243): epidermal growth factor receptor [K04361; EC 2.7.10.1]
* PDGFRA (122427991): platelet-derived growth factor receptor alpha isoform X1 [K04363; EC 2.7.10.1]
* GRB2 (122436698): growth factor receptor-bound protein 2 [K04364]
* RAF1 (122425059): RAF proto-oncogene serine/threonine-protein kinase isoform X1 [K04366; EC 2.7.11.1]
* MAP2K1 (122443062): dual specificity mitogen-activated protein kinase kinase 1 isoform X1 [K04368; EC 2.7.12.2]
* 122440231: dual specificity mitogen-activated protein kinase kinase 2-like [K04369; EC 2.7.12.2]
* 122440910: dual specificity mitogen-activated protein kinase kinase 2-like [K04369; EC 2.7.12.2]
* 122446062: LOW QUALITY PROTEIN: dual specificity mitogen-activated protein kinase kinase 2-like [K04369; EC 2.7.12.2]
* MAPK3 (122433033): mitogen-activated protein kinase 3 [K04371; EC 2.7.11.24]
* 122447261: mitogen-activated protein kinase 1-like [K04371; EC 2.7.11.24]
* MAPK1 (122455309): mitogen-activated protein kinase 1 [K04371; EC 2.7.11.24]
* FOS (122443873): proto-oncogene C-Fos [K04379]
* RAC1 (122433321): ras-related C3 botulinum toxin substrate 1 isoform X1 [K04392]
* 122448567: ras-related C3 botulinum toxin substrate 1-like [K04392]
* MAPK10 (122428339): mitogen-activated protein kinase 10 isoform X1 [K04440; EC 2.7.11.24]
* MAPK9 (122440572): mitogen-activated protein kinase 9 isoform X1 [K04440; EC 2.7.11.24]
* MAPK8 (122446321): mitogen-activated protein kinase 8 isoform X1 [K04440; EC 2.7.11.24]
* JUN (122436906): transcription factor AP-1 [K04448]
* AKT2 (122420500): RAC-beta serine/threonine-protein kinase [K04456; EC 2.7.11.1]
* AKT3 (122452448): RAC-gamma serine/threonine-protein kinase isoform X1 [K04456; EC 2.7.11.1]
* AKT1 (122455107): RAC-alpha serine/threonine-protein kinase [K04456; EC 2.7.11.1]
* SP1 (122427132): transcription factor Sp1 isoform X1 [K04684]
* RPS6KB2 (122430962): ribosomal protein S6 kinase beta-2 isoform X1 [K04688; EC 2.7.11.1]
* RPS6KB1 (122450141): ribosomal protein S6 kinase beta-1 isoform X1 [K04688; EC 2.7.11.1]
* PDGFRB (122439706): platelet-derived growth factor receptor beta isoform X1 [K05089; EC 2.7.10.1]
* PDGFD (122449654): platelet-derived growth factor D isoform X1 [K05450]
* PDGFC (122453611): platelet-derived growth factor C isoform X1 [K05450]
* WAS (122434491): wiskott-Aldrich syndrome protein [K05747]
* WASF2 (122426073): wiskott-Aldrich syndrome protein family member 2 [K05748]
* WASF1 (122422652): wiskott-Aldrich syndrome protein family member 1 isoform X1 [K05753]
* WASF3 (122447437): wiskott-Aldrich syndrome protein family member 3 isoform X1 [K06083]
* LYPLA1 (122450854): acyl-protein thioesterase 1 isoform X1 [K06128; EC 3.1.1.5]
* PDPK1 (122432732): 3-phosphoinositide-dependent protein kinase 1 [K06276; EC 2.7.11.1]
* SLC44A1 (122431667): choline transporter-like protein 1 isoform X1 [K06515]
* MTOR (122452383): serine/threonine-protein kinase mTOR [K07203; EC 2.7.11.1]
* EIF4EBP1 (122432485): eukaryotic translation initiation factor 4E-binding protein 1 [K07205]
* TSC1 (122442300): hamartin isoform X1 [K07206]
* TSC2 (122433316): tuberin isoform X1 [K07207]
* RHEB (122438889): GTP-binding protein Rheb [K07208]
* KRAS (122423876): GTPase KRas isoform X1 [K07827]
* 122446047: GTPase KRas [K07827]
* NRAS (122435924): GTPase NRas [K07828]
* RAC2 (122423661): ras-related C3 botulinum toxin substrate 2 [K07860]
* RAC3 (122438676): ras-related C3 botulinum toxin substrate 3 [K07861]
* SLC22A1 (122434173): MFS transporter, OCT family, solute carrier family 22 (organic cation transporter), member 1 [K08198]
* SLC22A2 (122434157): MFS transporter, OCT family, solute carrier family 22 (organic cation transporter), member 2 [K08199]
* SLC22A3 (122434050): MFS transporter, OCT family, solute carrier family 22 (organic cation transporter), member 3 [K08200]
* SLC22A4 (122440150): MFS transporter, OCT family, solute carrier family 22 (organic cation transporter), member 4/5/21 [K08202]
* SLC22A5 (122440151): MFS transporter, OCT family, solute carrier family 22 (organic cation transporter), member 4/5/21 [K08202]
* HIF1A (122443726): hypoxia-inducible factor 1-alpha [K08268]
* RALGDS (122442306): ral guanine nucleotide dissociation stimulator isoform X1 [K08732]
* CHKB (122423459): choline/ethanolamine kinase isoform X1 [K14156; EC 2.7.1.32, 2.7.1.82]
* CHKA (122430830): choline kinase alpha isoform X1 [K14156; EC 2.7.1.32, 2.7.1.82]
* SLC5A7 (122441722): high affinity choline transporter 1 [K14387]
* SLC44A3 (122436663): solute carrier family 44 (choline transporter-like protein), member 3 [K15282]
* SLC44A4 (122429557): solute carrier family 44 (choline transporter-like protein), member 2/4/5 [K15377]
* SLC44A5 (122436809): solute carrier family 44 (choline transporter-like protein), member 2/4/5 [K15377]
* SLC44A2 (122440414): solute carrier family 44 (choline transporter-like protein), member 2/4/5 [K15377]
* PLA2G4B (122443430): cytosolic phospholipase A2 beta isoform X1 [K16342; EC 3.1.1.4]
* PLA2G4E (122443435): cytosolic phospholipase A2 epsilon isoform X1 [K16342; EC 3.1.1.4]
* PLA2G4D (122444120): cytosolic phospholipase A2 delta isoform X1 [K16342; EC 3.1.1.4]
* PLA2G4F (122444121): cytosolic phospholipase A2 zeta isoform X1 [K16342; EC 3.1.1.4]
* PLA2G4A (122452049): cytosolic phospholipase A2 isoform X1 [K16342; EC 3.1.1.4]
* GPCPD1 (122447808): glycerophosphocholine phosphodiesterase GPCPD1 isoform X1 [K18695; EC 3.1.4.2]
* PRKCB (122433081): protein kinase C beta type isoform X1 [K19662; EC 2.7.11.13]
* PRKCG (122420171): protein kinase C gamma type [K19663; EC 2.7.11.13]
